A KEGG organism pathway
Organism: Desulfobaculum bizertense (Prokaryotes > Bacteria > Thermodesulfobacteriota > Desulfobaculum)
The steps and any description are KEGG's general ones. This genome's genes are matched to them by orthology.

Reactions:
- Succinate <=> Fumarate. Quinone + Succinate <=> Hydroquinone + Fumarate (R02164, EC 1.3.5.1). Catalysed by succinate dehydrogenase flavoprotein subunit: LWC08_12080, LWC08_10375; succinate dehydrogenase iron-sulfur subunit: LWC08_12085, LWC08_10380; succinate dehydrogenase subunit C: LWC08_12075, LWC08_10370.
- Pyruvate => (S)-2-Acetolactate. (S)-2-Acetolactate + CO2 <=> 2 Pyruvate (R00226, EC 2.2.1.6). Catalysed by acetolactate synthase I/II/III large subunit: ilvB (LWC08_10115); acetolactate synthase I/III small subunit: ilvN (LWC08_10120).
- (R)-Acetoin <=> (R,R)-Butane-2,3-diol. (R,R)-Butane-2,3-diol + NAD+ <=> (R)-Acetoin + NADH + H+ (R02946, EC 1.1.1.4). Catalysed by (R,R)-butanediol dehydrogenase / meso-butanediol dehydrogenase / diacetyl reductase: LWC08_01595; meso-butanediol dehydrogenase / (S,S)-butanediol dehydrogenase / diacetyl reductase: LWC08_12365.
- Diacetyl => (R)-Acetoin. (R)-Acetoin + NAD+ <=> Diacetyl + NADH + H+ (R02855, EC 1.1.1.303). Catalysed by (R,R)-butanediol dehydrogenase / meso-butanediol dehydrogenase / diacetyl reductase: LWC08_01595; meso-butanediol dehydrogenase / (S,S)-butanediol dehydrogenase / diacetyl reductase: LWC08_12365.
- Diacetyl => (S)-Acetoin. Diacetyl + NADH + H+ <=> (S)-Acetoin + NAD+ (R09078, EC 1.1.1.304). Catalysed by meso-butanediol dehydrogenase / (S,S)-butanediol dehydrogenase / diacetyl reductase: LWC08_12365.
- (S)-Acetoin <=> (S,S)-Butane-2,3-diol. (S,S)-Butane-2,3-diol + NAD+ <=> (S)-Acetoin + NADH + H+ (R03707, EC 1.1.1.76). Catalysed by meso-butanediol dehydrogenase / (S,S)-butanediol dehydrogenase / diacetyl reductase: LWC08_12365.
- Pyruvate => Acetyl-CoA. 2 Reduced ferredoxin + Acetyl-CoA + CO2 + 2 H+ <=> 2 Oxidized ferredoxin + Pyruvate + CoA (R01196, EC 1.2.7.1, 1.2.7.11). Catalysed by 2-oxoglutarate/2-oxoacid ferredoxin oxidoreductase subunit alpha: LWC08_05450, LWC08_09345, LWC08_11680; 2-oxoglutarate/2-oxoacid ferredoxin oxidoreductase subunit beta: LWC08_05445, LWC08_09350, LWC08_11685; pyruvate-ferredoxin/flavodoxin oxidoreductase: nifJ (LWC08_14345).
- Butanal => Butanoyl-CoA. Butanal + CoA + NAD+ <=> Butanoyl-CoA + NADH + H+ (R01172, EC 1.2.1.10). Catalysed by acetaldehyde dehydrogenase (acetylating): LWC08_03600.
- meso-2,3-Butanediol <=> (S)-Acetoin. meso-2,3-Butanediol + NAD+ <=> (S)-Acetoin + NADH + H+ (R10504, EC 1.1.1.-). Catalysed by (R,R)-butanediol dehydrogenase / meso-butanediol dehydrogenase / diacetyl reductase: LWC08_01595.
- meso-2,3-Butanediol <=> (R)-Acetoin. meso-2,3-Butanediol + NAD+ <=> (R)-Acetoin + NADH + H+ (R10505, EC 1.1.1.-). Catalysed by meso-butanediol dehydrogenase / (S,S)-butanediol dehydrogenase / diacetyl reductase: LWC08_12365.

The pathway described above: Butanoate metabolism - Desulfobaculum bizertense
KEGG pathway pbiz00650
Class: Metabolism > Carbohydrate metabolism
